Organism: Rattus norvegicus (translated from human by orthology)
Evidence: text mining, prediction, high-throughput screens or automatic expansion of pathway diagrams; not curated as such by hand

Text-mined or predicted regulation:
1. A6HC66 regulates transcription of [this gene product] [HTRIdb, PAZAR, DoRothEA confidence D; PMID 19828020]
2. Transcription factors without a cited paper, each regulates transcription of [this gene product]: A0A8I5ZMQ8, E2f4, Egr1, Gata2, Gata3, Mitf, Tfap2c [PAZAR, DoRothEA confidence D]; A6KIC0, Arid2, Cux1, Esr2, Etv4, Hbp1, Tgif2, Zhx2 [ReMap, DoRothEA confidence D]

Target: Spag4
Identifier: A0A8J8XCG9